Non-phosphorylated Entner-Doudoroff pathway in Emticicia oligotrophica DSM 17448

Genome GCF_000263195.1 (Bacteroidota); 8 of 11 orthologous groups present.

- Gdh, Glucose 1-dehydrogenase (COG1063; EC 1.1.1.47): EMTOL_RS01420 (WP_015027478.1, 341 aa), EMTOL_RS06300 (WP_015028434.1, 331 aa)
  (1) D-glucose + NADP(+) = D-glucono-1,5-lactone + NADPH + H(+). (2) D-glucose + NAD(+) = D-glucono-1,5-lactone + NADH + H(+)
- Gld, Glucose 1-dehydrogenase (COG2303; EC 1.1.5.9): EMTOL_RS00585 (WP_015027310.1, 571 aa), EMTOL_RS00630 (WP_015027319.1, 533 aa), EMTOL_RS02570 (WP_015027700.1, 572 aa), EMTOL_RS03330 (WP_015027853.1, 572 aa), EMTOL_RS04400 (WP_015028064.1, 571 aa), EMTOL_RS04480 (WP_015028081.1, 571 aa), EMTOL_RS07755 (WP_015028722.1, 582 aa), EMTOL_RS09460 (WP_015029057.1, 571 aa), EMTOL_RS11295 (WP_015029419.1, 565 aa), EMTOL_RS13755 (WP_015029910.1, 574 aa), EMTOL_RS16490 (WP_015030449.1, 571 aa)
  a quinone + D-glucose = D-glucono-1,5-lactone + a quinol
- Gnl, Gluconolactonase (COG3386; EC 3.1.1.17): EMTOL_RS01785 (WP_015027548.1, 345 aa), EMTOL_RS08535 (WP_305953292.1, 322 aa), EMTOL_RS15025 (WP_041693601.1, 298 aa)
  D-glucono-1,5-lactone + H2O = D-gluconate + H(+)
- GntF, Gluconate kinase (COG1070; EC 2.7.1.12): EMTOL_RS07780 (WP_041693995.1, 467 aa), EMTOL_RS10475 (WP_015029255.1, 492 aa), EMTOL_RS16310 (WP_015030413.1, 449 aa)
  D-gluconate + ATP = 6-phospho-D-gluconate + ADP + H(+)
- Gad, Gluconate dehydratase (COG4948; EC 4.2.1.39): EMTOL_RS04540 (WP_015028094.1, 388 aa), EMTOL_RS06405 (WP_015028456.1, 336 aa), EMTOL_RS09685 (WP_015029102.1, 431 aa), EMTOL_RS13190 (WP_015029795.1, 363 aa), EMTOL_RS19665 (WP_015031081.1, 356 aa)
  D-gluconate = 2-dehydro-3-deoxy-D-gluconate + H2O
- CutA, Glyceraldehyde dehydrogenase large chain (COG1529; EC 1.2.99.8): EMTOL_RS01050 (WP_015027403.1, 710 aa), EMTOL_RS09490 (WP_015029063.1, 750 aa), EMTOL_RS09510 (WP_015029067.1, 750 aa), EMTOL_RS15030 (WP_015030164.1, 722 aa), EMTOL_RS15105 (WP_015030179.1, 724 aa), EMTOL_RS20375 (WP_015026276.1, 749 aa), EMTOL_RS20385 (WP_015026278.1, 750 aa)
  D-glyceraldehyde + A + H2O = (R)-glycerate + AH2 + H(+)
- CutC, Glyceraldehyde dehydrogenase small chain (COG2080; EC 1.2.99.8): EMTOL_RS01045 (WP_015027402.1, 152 aa), EMTOL_RS09505 (WP_015029066.1, 151 aa), EMTOL_RS15035 (WP_015030165.1, 156 aa), EMTOL_RS15110 (WP_015030180.1, 155 aa), EMTOL_RS20380 (WP_015026277.1, 155 aa)
  D-glyceraldehyde + A + H2O = (R)-glycerate + AH2 + H(+)
- GarK, Glycerate 2-kinase (COG1929; EC 2.7.1.165): EMTOL_RS19895 (WP_015031127.1, 375 aa), EMTOL_RS21410 (WP_015026395.1, 384 aa)
  (R)-glycerate + ATP = (2R)-2-phosphoglycerate + ADP + H(+)
Not found in this genome: GntK (COG3265), CutB (COG1319), GckA (COG2379)
